Organism: Kalanchoe laxiflora
Source: KlaxifloraCyc enzyme list, placed on PMN pathways by enzyme name (computationally predicted pathway/genome database)

Reaction steps:
1. a 2,3,4-saturated fatty acyl CoA + H2O => a 2,3,4-saturated fatty acid + coenzyme A + H+ (EC 3.1.2.20; location: periplasm (sensu Gram-negative Bacteria), cytosol)
   enzyme: acyl-CoA thioesterase, encoded by Kalax.0099s0062, Kalax.0099s0063, Kalax.0134s0055, Kalax.0032s0077, Kalax.0032s0078, Kalax.0430s0016, Kalax.0079s0063, Kalax.0968s0011, Kalax.0229s0033, Kalax.1075s0005, Kalax.0126s0005, Kalax.0061s0119, Kalax.0136s0056, Kalax.0304s0018, Kalax.0178s0025, Kalax.0178s0026, Kalax.0724s0007, Kalax.0065s0095, Kalax.0263s0001, Kalax.0263s0003, Kalax.0013s0010, Kalax.0493s0030, Kalax.1110s0007, Kalax.0017s0018

Genes (24): Kalax.0099s0062, Kalax.0099s0063, Kalax.0134s0055, Kalax.0032s0077, Kalax.0032s0078, Kalax.0430s0016, Kalax.0079s0063, Kalax.0968s0011, Kalax.0229s0033, Kalax.1075s0005, Kalax.0126s0005, Kalax.0061s0119, Kalax.0136s0056, Kalax.0304s0018, Kalax.0178s0025, Kalax.0178s0026, Kalax.0724s0007, Kalax.0065s0095, Kalax.0263s0001, Kalax.0263s0003, Kalax.0013s0010, Kalax.0493s0030, Kalax.1110s0007, Kalax.0017s0018

The pathway described above is: acyl-CoA hydrolysis

Identifier: PWY-5148
Synonyms: acyl-CoA thioesterase pathway
Pathway class: Fatty Acid and Lipid Biosynthesis
Evidence in the reference record: experimental

Summary (from the reference record of this pathway):
Acyl-CoA thioesterase hydrolyzes fatty acyl-CoAs to free fatty acids. In eukaryotes, the enzyme activity has been detected in the cytosol, ER, mitochondrion and peroxisome. In prokaryotes, the enzymes activity is localized in the periplasm and cytosol. The physiological roles of acyl-CoA thioesterase remain unclear. Works in animal and yeast shed some preliminary clue about the involvement of the enzyme in fatty acid oxidation. ACH2 is the first cloned plant acyl-CoA thioesterase[PMID 14660652]. The gene is highly expressed in mature tissues rather than in germinating seedlings where fatty acid beta-oxidation predominantly occurs. It indicates the role of ACH2 is not linked to fatty acid oxidation.
